8128 (GEMsforTrophicLevels): Artificial reactions
Organism: Oreochromis niloticus
18 reactions.

1. HMR_9725
   NADP+ [cytosol] + NADPH [nucleus] <=> NADP+ [nucleus] + NADPH [cytosol]

2. vitaminA
   11-cis-retinol [cytosol] + 18-hydroxy-all-trans-retinoate [cytosol] + 18-hydroxy-all-trans-retinoate [endoplasmic reticulum] + 4-hydroxyvitamin A1 [cytosol] + 4-hydroxyvitamin A1 [endoplasmic reticulum] + 4-OH-13-cis-retinal [cytosol] + 4-OH-13-cis-retinal [endoplasmic reticulum] + 4-OH-retinal [cytosol] + 4-OH-retinal [endoplasmic reticulum] + 4-oxo-13-cis-retinoate [endoplasmic reticulum] + 4-oxo-9-cis-retinal [cytosol] + 4-oxo-9-cis-retinal [endoplasmic reticulum] + 4-oxo-9-cis-retinoyl-beta-glucuronide [cytosol] + 4-oxo-9-cis-retinoyl-beta-glucuronide [endoplasmic reticulum] + 4-oxo-all-trans-retinoate [cytosol] + 4-oxo-all-trans-retinoate [endoplasmic reticulum] + 4-oxoretinol [cytosol] + 5,8-epoxy-13-cis-retinoate [cytosol] + 9-cis-retinol [cytosol] + N-retinylidene-N-retinylethanolamine [cytosol] => vitamin A derivatives [cytosol]

3. cofactors_vitamins
   [protein]-N6-(lipoyl)lysine [cytosol] + biotin [cytosol] + CoA [cytosol] + cobamide-coenzyme [mitochondria] + cytochrome-C [mitochondria] + FADH2 [cytosol] + L-carnitine [cytosol] + NADH [cytosol] + NADPH [cytosol] + riboflavin [cytosol] + tetrahydrobiopterin [cytosol] + THF [cytosol] + ubiquinol [mitochondria] + 0.1 vitamin A derivatives [cytosol] + 0.1 vitamin D derivatives [cytosol] + 0.1 vitamin E derivatives [cytosol] => cofactors and vitamins [cytosol]

4. biomass_components
   alanine [cytosol] + arginine [cytosol] + asparagine [cytosol] + aspartate [cytosol] + cholesterol [cytosol] + cholesterol-ester pool [endoplasmic reticulum] + CL pool [cytosol] + cysteine [cytosol] + DNA [nucleus] + DNA-5-methylcytosine [nucleus] + glutamate [cytosol] + glutamine [cytosol] + glycine [cytosol] + histidine [cytosol] + isoleucine [cytosol] + leucine [cytosol] + lipid droplet [cytosol] + lysine [cytosol] + methionine [cytosol] + phenylalanine [cytosol] + phosphatidate-LD-TAG pool [cytosol] + PI pool [cytosol] + proline [cytosol] + RNA [cytosol] + serine [cytosol] + SM pool [cytosol] + threonine [cytosol] + tryptophan [cytosol] + tyrosine [cytosol] + valine [cytosol] + glycogen [cytosol] + cofactors and vitamins [cytosol] => biomass [cytosol] Closed in the default model.

5. HMR Biomass Renal Cancer Reaction (biomass_HMR_RenalCancer), EC 2.5.1.18
   0.0031466 1,2-diacylglycerol-LD-TAG pool [cytosol] + 0.0012642 2-lysolecithin pool [cytosol] + 0.11871 alanine [cytosol] + 0.0009274 arginine [cytosol] + 0.012056 asparagine [cytosol] + 0.69277 aspartate [cytosol] + 0.0082708 cholesterol [cytosol] + 0.0065713 cholesterol-ester pool [endoplasmic reticulum] + 0.00057356 CL pool [cytosol] + 0.0012056 cysteine [cytosol] + 0.007581 DNA [nucleus] + 0.16786 glutamate [cytosol] + 0.19104 glutamine [cytosol] + 0.13911 glycine [cytosol] + 0.028749 histidine [cytosol] + 0.0037096 isoleucine [cytosol] + 0.011129 leucine [cytosol] + 0.009274 lysine [cytosol] + 0.0018548 methionine [cytosol] + 0.017171 PC-LD pool [cytosol] + 0.020051 PE-LD pool [cytosol] + 0.0037096 phenylalanine [cytosol] + 0.016414 phosphatidate-LD-TAG pool [cytosol] + 0.0030972 PI pool [cytosol] + 0.017992 proline [cytosol] + 0.005891 PS-LD pool [cytosol] + 0.0308145 RNA [cytosol] + 0.037096 serine [cytosol] + 0.0024143 SM pool [cytosol] + 0.027482 TAG-LD pool [cytosol] + 0.020403 threonine [cytosol] + 0.0009274 tryptophan [cytosol] + 0.0055644 tyrosine [cytosol] + 0.012056 valine [cytosol] + 0.26551 glycogen [cytosol] + 0.001 cofactors and vitamins [cytosol] + 0.0038601 1-acylglycerol-3P pool [cytosol] => biomass [cytosol] Closed in the default model.

6. vitaminD
   24-oxo-1alpha,23,25-trihydroxyvitamin D3 [cytosol] + 24-oxo-1alpha,23,25-trihydroxyvitamin D3 [mitochondria] + 25-hydroxyvitamin D3-26,23-lactone [cytosol] + 25-hydroxyvitamin D3-26,23-lactone [mitochondria] => vitamin D derivatives [cytosol]

7. vitaminE
   3-carboxy-alpha-chromanol + gamma-CEHC-glucuronide => vitamin E derivatives  (cytosol)

8. xenobiotics
   (1aalpha,2beta,3alpha,11calpha)-1a,2,3,11c-tetrahydro-6,11-dimethylbenzo[6,7]phenanthro[3,4-b]oxirene-2,3-diol [cytosol] + (1R)-hydroxy-(2R)-glutathionyl-1,2-dihydronaphthalene [cytosol] + (1S)-hydroxy-(2S)-glutathionyl-1,2-dihydronaphthalene [cytosol] + 1,2-dihydroxy-3,4-epoxy-1,2,3,4-tetrahydronaphthalene [cytosol] + 1,2-naphthoquinone [cytosol] + 1,4-naphthoquinone [cytosol] + 1-naphthylamine [cytosol] + 1-nitro-5,6-dihydroxy-dihydronaphthalene [cytosol] + 1-nitro-5-glutathionyl-6-hydroxy-5,6-dihydronaphthalene [cytosol] + 1-nitro-5-hydroxy-6-glutathionyl-5,6-dihydronaphthalene [cytosol] + 1-nitro-7-glutathionyl-8-hydroxy-7,8-dihydronaphthalene [cytosol] + 1-nitro-7-hydroxy-8-glutathionyl-7,8-dihydronaphthalene [cytosol] + 2,2-dichloro-1,1-ethanediol [cytosol] + 2,3-dihydro-2-S-glutathionyl-3-hydroxy bromobenzene [cytosol] + 2-bromophenol [cytosol] + 3,4-dihydro-3-hydroxy-4-S-glutathionyl bromobenzene [cytosol] + 3-succinoylpyridine [cytosol] + 4-(methylnitrosamino)-1-(1-oxido-3-pyridinyl)-1-butanone [cytosol] + 4-(methylnitrosamino)-1-(3-pyridyl)-1-butanol glucuronide [cytosol] + 4-(methylnitrosamino)-1-(3-pyridyl-N-oxide)-1-butanol [cytosol] + 4,5-dihydro-4-hydroxy-5-S-glutathionyl-benzo[a]pyrene [cytosol] + 4-bromo-3,5-cyclohexadiene-1,2-dione [cytosol] + 6-[2,3-dihydroxy-1-(hydroxymethyl)propyl]-1,2-dihydro-7-hydroxy-9-methoxy-cyclopenta[c][1]benzopyran-3,4-dione [cytosol] + 7,8-dihydro-7-hydroxy-8-S-glutathionyl-benzo[a]pyrene [cytosol] + 7-hydroxymethyl-12-methylbenz[a]anthracene sulfate [cytosol] + 9-hydroxybenzo[a]pyrene-4,5-oxide [cytosol] + aflatoxin B1-endo-8,9-epoxide [cytosol] + aflatoxin B1-exo-8,9-epoxide-GSH [cytosol] + aflatoxin M1-8,9-epoxide [cytosol] + aflatoxin Q1 [cytosol] + benzo[a]pyrene-7,8-dihydrodiol-9,10-oxide [cytosol] + dichloroacetate [cytosol] + gamma-hydroxy-3-pyridinebutanoate [cytosol] + 2 hydrobromic acid [cytosol] + hydrochloride [cytosol] + nitrogen [cytosol] + NNAL-N-glucuronide [cytosol] + N-nitrosomethanamine [cytosol] + S-(1,2-dichlorovinyl)glutathione [cytosol] + S-(2,2-dichloro-1-hydroxy)ethyl glutathione [cytosol] + S-(2-hydroxyethyl)glutathione [cytosol] + trans-5,6-dihydro-5,6-dihydroxy-7,12-dimethylbenz[a]anthracene [cytosol] + trichloroethanol glucuronide [cytosol] => xenobiotics [extracellular]

9. arachidonates
   (11R)-HPETE [cytosol] + (13E)-11alpha-hydroxy-9,15-dioxoprost-13-enoate [cytosol] + (13E)-tetranor-16-carboxy-LTE4 [peroxisome] + (18R)-hydroxy-(5Z,8Z,11Z,14Z,16E)-eicosapentaenoic acid [cytosol] + 10,11-dihydro-12R-hydroxy-LTC4 [cytosol] + 10,11-dihydro-12R-hydroxy-LTC4 [mitochondria] + 10,11-dihydro-12R-hydroxy-LTC4 [peroxisome] + 10-HETE [cytosol] + 10-HETE [endoplasmic reticulum] + 10-hydroxy-octadec-(12Z)-enoate-9-beta-D-glucuronide [cytosol] + 10-hydroxy-octadec-(12Z)-enoate-9-beta-D-glucuronide [endoplasmic reticulum] + 11,12,15-THETA [cytosol] + 11,12-DHET [cytosol] + 11,12-dihydroxy-(5E,7E,9E,14Z)-eicosatetraenoate [cytosol] + 11,14,15-THETA [cytosol] + 11,15-cyclo-8,12,14-trihydroxy-(5Z,9E)-eicosadienoic acid [cytosol] + 11beta-hydroxyandrost-4-ene-3,17-dione [cytosol] + 11beta-hydroxyandrost-4-ene-3,17-dione [mitochondria] + 11beta-hydroxyandrost-4-ene-3,17-dione [endoplasmic reticulum] + 11-dehydro-thromboxane B2 [cytosol] + 11-HETE [cytosol] + 11-HpODE [cytosol] + 11-trans-LTE4 [cytosol] + 12(R)-HPETE [cytosol] + 12(S)-HHT [cytosol] + 12,20-diHETE [cytosol] + 12,20-diHETE [endoplasmic reticulum] + 12,20-dioxo-LTB4 [cytosol] + 12-epi-LTB4 [cytosol] + 12-hetre [cytosol] + 12-hydroperoxyeicosatetraenoate-glyceryl-ester [cytosol] + 12-hydroxy-13-O-D-glucuronoside-octadec-(9Z)-enoate [cytosol] + 12-hydroxy-13-O-D-glucuronoside-octadec-(9Z)-enoate [endoplasmic reticulum] + 12-hydroxy-arachidonate [endoplasmic reticulum] + 12-O-D-glucuronoside-13-hydroxyoctadec-(9Z)-enoate [cytosol] + 12-O-D-glucuronoside-13-hydroxyoctadec-(9Z)-enoate [endoplasmic reticulum] + 12-oxo-10,11-dihydro-20-COOH-LTB4 [cytosol] + 12-oxo-10,11-dihydro-20-COOH-LTB4 [endoplasmic reticulum] + 12-oxo-c-LTB3 [endoplasmic reticulum] + 12-oxoETE [cytosol] + 13(S)-HODE [cytosol] + 13,14-dihydro-15-keto-PGD2 [cytosol] + 13,14-dihydro-lipoxin A4 [cytosol] + 13-cis-retinoyl-beta-D-glucuronide [endoplasmic reticulum] + 13-HETE [cytosol] + 14,15-DHET [cytosol] + 14,15-EET [endoplasmic reticulum] + 15(S)-HEPE [cytosol] + 15(S)-HETrE [cytosol] + 15-deoxy-delta-12,14-PGD2 [cytosol] + 15-deoxy-delta-12,14-PGJ2 [cytosol] + 15-deoxy-PGD2 [cytosol] + 15-epi-lipoxin A4 [cytosol] + 15-epi-lipoxin A4 [peroxisome] + 15-epi-lipoxin A4 [endoplasmic reticulum] + 15-epi-lipoxin A5 [cytosol] + 15-epi-lipoxin A5 [peroxisome] + 15-epi-lipoxin A5 [endoplasmic reticulum] + 15-epi-lipoxin B4 [cytosol] + 15-epi-lipoxin B4 [peroxisome] + 15-epi-lipoxin B4 [endoplasmic reticulum] + 15-epi-lipoxin B5 [cytosol] + 15-epi-lipoxin B5 [peroxisome] + 15-epi-lipoxin B5 [endoplasmic reticulum] + 15-keto-prostaglandin F2alpha [cytosol] + 15-oxo-prostaglandin E2-glyceryl ester [cytosol] + 16(R)-HETE [cytosol] + 16,18-oxo-18-CoA-dinor-LTE4 [peroxisome] + 17-HETE [cytosol] + 18-COOH-LTB4 [mitochondria] + 18-COOH-LTE4 [peroxisome] + 18-HETE [cytosol] + 18-hydroxy-arachidonate [endoplasmic reticulum] + 19(S)-HETE [cytosol] + 20-hydroxy-5S-HETE [cytosol] + 20-hydroxy-LTB5 [cytosol] + 20-hydroxy-LTB5 [endoplasmic reticulum] + 20-OH-hepoxilin A3 [cytosol] + 20-OH-hepoxilin A3 [endoplasmic reticulum] + 20-trihydroxy-LTB4 [cytosol] + 3(S),10(R)-OH-octadeca-6-trans-4,12-cis-trienoate [mitochondria] + 3(S),10(R)-OH-octadeca-6-trans-4,12-cis-trienoate [peroxisome] + 5(S),6(S)-epoxy-15(R)-HEPE [nucleus] + 5(S)-HEPE [peroxisome] + 5(S)-HpEPE [nucleus] + 5,12,18R-TriHEPE [cytosol] + 5,12,20-TriHETE [cytosol] + 5,12-dihydroxy-(6E)-LTB5 [cytosol] + 5,15-DiHETE [cytosol] + 5,6-DHET [cytosol] + 5,6-EET [endoplasmic reticulum] + 5,6-epoxy-(8Z)-tetradecenoic acid [cytosol] + 5-oxo-12(R)-hydroxy-eicosa-(8E,10E,14Z)-trienoyl-CoA [cytosol] + 5-oxo-12(R)-hydroxy-eicosa-(8E,10E,14Z)-trienoyl-CoA [endoplasmic reticulum] + 5-oxo-12(S)-hydroxy-eicosa-(8E,10E,14Z)-trienoyl-CoA [cytosol] + 5-oxo-12(S)-hydroxy-eicosa-(8E,10E,14Z)-trienoyl-CoA [endoplasmic reticulum] + 6,7-dihydro-12-epi-LTB4 [cytosol] + 6,7-dihydro-12-epi-LTB4 [mitochondria] + 6,7-dihydro-12-epi-LTB4 [peroxisome] + 6,7-dihydro-LTB4 [cytosol] + 6,7-dihydro-LTB4 [mitochondria] + 6,7-dihydro-LTB4 [peroxisome] + 6,7-dihydro-LTB4 [endoplasmic reticulum] + 6-oxo-prostaglandin E1 [cytosol] + 6-oxo-prostaglandin F1alpha [endoplasmic reticulum] + 6-trans-12-epi-LTB4 [cytosol] + 6-trans-12-epi-LTB4 [mitochondria] + 6-trans-12-epi-LTB4 [peroxisome] + 6-trans-LTB4 [cytosol] + 6-trans-LTB4 [mitochondria] + 6-trans-LTB4 [peroxisome] + 7-HETE [cytosol] + 8(S)-HETE [cytosol] + 8,9-DHET [cytosol] + 8,9-EET [endoplasmic reticulum] + 8,9-epoxy-(5Z)-tetradecenoic acid [cytosol] + 8-HETE [cytosol] + 9-HETE [cytosol] + hepoxilin A3-c [cytosol] + hepoxilin A3-c [peroxisome] + leukotriene D5 [cytosol] + lipoxin A4 [nucleus] + lipoxin A4 [peroxisome] + lipoxin A4 [endoplasmic reticulum] + lipoxin B4 [peroxisome] + lipoxin B4 [endoplasmic reticulum] + malonic-dialdehyde [cytosol] + N-acetyl-LTE4 [cytosol] + N-acetyl-LTE4 [nucleus] + omega-carboxy-trinor-LTB4 [mitochondria] + omega-carboxy-trinor-LTB4 [peroxisome] + prostaglandin E2 [endoplasmic reticulum] + prostaglandin E3 [nucleus] + prostaglandin H1 [endoplasmic reticulum] + prostaglandin J2 [endoplasmic reticulum] + prostaglandin-PGB2-glyceryl ester [cytosol] + prostaglandin-PGE2-1-glyceryl ester [cytosol] + prostaglandin-PGE2-3-glyceryl ester [cytosol] + S-(11-hydroxy-9-deoxy-delta12-PGD2)-glutathione [cytosol] + S-(11-OH-9-deoxy-delta9,12-PGD2)-glutathione [cytosol] + S-(PGA1)-glutathione [cytosol] + S-(PGA2)-glutathione [cytosol] + S-(PGJ2)-glutathione [cytosol] + trioxilin A3 [cytosol] + trioxilin A3 [peroxisome] + trioxilin A3 [endoplasmic reticulum] + trioxilin B3 [cytosol] => arachidonate derivatives [extracellular]

10. steroids
   16alpha-hydroxyestrone [cytosol] + 16alpha-hydroxyestrone [endoplasmic reticulum] + 19-hydroxytestosterone [endoplasmic reticulum] + 21-hydroxyallopregnanolone [cytosol] + 27alpha-hydroxy-7-dehydrocholesterol [cytosol] + 2-hydroxy-17beta-estradiol-1-S-glutathione [cytosol] + 2-hydroxy-17beta-estradiol-1-S-glutathione [mitochondria] + 2-hydroxy-17beta-estradiol-1-S-glutathione [peroxisome] + 2-hydroxy-17beta-estradiol-1-S-glutathione [endoplasmic reticulum] + 2-hydroxy-17beta-estradiol-4-S-glutathione [cytosol] + 2-hydroxy-17beta-estradiol-4-S-glutathione [mitochondria] + 2-hydroxy-17beta-estradiol-4-S-glutathione [peroxisome] + 2-hydroxy-17beta-estradiol-4-S-glutathione [endoplasmic reticulum] + 2-hydroxy-3-methoxy-17beta-estradiol [cytosol] + 2-hydroxy-3-methoxyestrone [cytosol] + 2-hydroxyestradiol-17beta [lysosome] + 2-hydroxyestradiol-17beta [endoplasmic reticulum] + 2-hydroxyestrone-1-S-glutathione [cytosol] + 2-hydroxyestrone-1-S-glutathione [mitochondria] + 2-hydroxyestrone-1-S-glutathione [peroxisome] + 2-hydroxyestrone-1-S-glutathione [endoplasmic reticulum] + 2-hydroxyestrone-4-S-glutathione [cytosol] + 2-hydroxyestrone-4-S-glutathione [mitochondria] + 2-hydroxyestrone-4-S-glutathione [peroxisome] + 2-hydroxyestrone-4-S-glutathione [endoplasmic reticulum] + 2-methoxyestradiol-17beta [cytosol] + 2-methoxyestrone [cytosol] + 2-methoxyestrone [endoplasmic reticulum] + 3alpha,7alpha,12alpha,25-tetrahydroxy-5beta-cholestane-24-one [endoplasmic reticulum] + 3alpha-hydroxy-5alpha-pregnan-20-one [cytosol] + 3-monoiodo-L-thyronine [endoplasmic reticulum] + 3-O-methyldopa [cytosol] + 4-(2-amino-3-hydroxyphenyl)-4-oxobutanoic acid-O-glucoside [cytosol] + 4-(methylnitrosamino)-1-(1-oxido-3-pyridinyl)-1-butanone [cytosol] + 4,6,7-trihydroxy-1,2,3,4-tetrahydroisoquinoline [cytosol] + 4,6-dihydroxyquinoline [cytosol] + 4,8-dihydroxyquinoline [cytosol] + 4-hydroxy-17beta-estradiol-2-S-glutathione [cytosol] + 4-hydroxy-17beta-estradiol-2-S-glutathione [mitochondria] + 4-hydroxy-17beta-estradiol-2-S-glutathione [peroxisome] + 4-hydroxy-17beta-estradiol-2-S-glutathione [endoplasmic reticulum] + 4-hydroxy-2-nonenal [cytosol] + 4-hydroxyestrone-2-S-glutathione [cytosol] + 4-hydroxyestrone-2-S-glutathione [mitochondria] + 4-hydroxyestrone-2-S-glutathione [peroxisome] + 4-hydroxyestrone-2-S-glutathione [endoplasmic reticulum] + 4-methoxy-17beta-estradiol [cytosol] + 4-methoxyestrone [cytosol] + estrone-2,3-semiquinone [endoplasmic reticulum] + estrone-3,4-semiquinone [endoplasmic reticulum] + methaneselenol [cytosol] => steroids [extracellular]

11. Generic Human Biomass Reaction (biomass_Recon3D)
   0.505626 alanine [cytosol] + 0.35926 arginine [cytosol] + 0.279425 asparagine [cytosol] + 0.352607 aspartate [cytosol] + 20.7045 ATP [cytosol] + 0.020401 cholesterol [cytosol] + 0.011658 CL pool [cytosol] + 0.039036 CTP [cytosol] + 0.046571 cysteine [cytosol] + 0.013183 dATP [nucleus] + 0.009442 dCTP [nucleus] + 0.009898 dGTP [nucleus] + 0.013091 dTTP [nucleus] + 0.275194 glucose-6-phosphate [cytosol] + 0.385872 glutamate [cytosol] + 0.325996 glutamine [cytosol] + 0.538891 glycine [cytosol] + 0.036117 GTP [cytosol] + 20.6508 H2O [cytosol] + 0.126406 histidine [cytosol] + 0.286078 isoleucine [cytosol] + 0.545544 leucine [cytosol] + 0.592114 lysine [cytosol] + 0.153018 methionine [cytosol] + 0.154463 PC-LD pool [cytosol] + 0.055374 PE-LD pool [cytosol] + 0.259466 phenylalanine [cytosol] + 0.023315 PI pool [cytosol] + 0.412484 proline [cytosol] + 0.005829 PS-LD pool [cytosol] + 0.392525 serine [cytosol] + 0.017486 SM pool [cytosol] + 0.31269 threonine [cytosol] + 0.013306 tryptophan [cytosol] + 0.159671 tyrosine [cytosol] + 0.053446 UTP [cytosol] + 0.352607 valine [cytosol] + 0.002914 PG-CL pool [cytosol] => 20.6508 ADP [cytosol] + 20.6508 H+ [cytosol] + 20.6508 Pi [cytosol] + biomass [cytosol] Closed in the default model.

12. Biomass maintenance reaction without replication precursors (biomass_maintenance_Recon3D)
   0.50563 alanine + 0.35926 arginine + 0.27942 asparagine + 0.35261 aspartate + 20.7045 ATP + 0.020401 cholesterol + 0.011658 CL pool + 0.039036 CTP + 0.046571 cysteine + 0.27519 glucose-6-phosphate + 0.38587 glutamate + 0.326 glutamine + 0.53889 glycine + 0.036117 GTP + 20.6508 H2O + 0.12641 histidine + 0.28608 isoleucine + 0.54554 leucine + 0.59211 lysine + 0.15302 methionine + 0.15446 PC-LD pool + 0.055374 PE-LD pool + 0.25947 phenylalanine + 0.023315 PI pool + 0.41248 proline + 0.005829 PS-LD pool + 0.39253 serine + 0.017486 SM pool + 0.31269 threonine + 0.013306 tryptophan + 0.15967 tyrosine + 0.053446 UTP + 0.35261 valine + 0.002914 PG-CL pool => 20.6508 ADP + 20.6508 H+ + 20.6508 Pi + biomass  (cytosol) Closed in the default model.

13. Biomass maintenance reaction without replication, transcription, and translation precursors (biomass_maintenance_noTrTr_Recon3D)
   20.7045 ATP + 0.020401 cholesterol + 0.011658 CL pool + 0.27519 glucose-6-phosphate + 20.6508 H2O + 0.15446 PC-LD pool + 0.055374 PE-LD pool + 0.023315 PI pool + 0.005829 PS-LD pool + 0.017486 SM pool + 0.002914 PG-CL pool => 20.6508 ADP + 20.6508 H+ + 20.6508 Pi + biomass  (cytosol) Closed in the default model.

14. Protein pool for biomass reaction (HMR_10062)
   0.0721 glycyl-tRNA(gly) + 0.0801 L-alanyl-tRNA(ala) + 0.0512 L-arginyl-tRNA(arg) + 0.0375 L-asparaginyl-tRNA(asn) + 0.0556 L-aspartyl-tRNA(asp) + 0.0183 L-cysteinyl-tRNA(cys) + 0.0428 L-glutaminyl-tRNA(gln) + 0.0783 L-glutamyl-tRNA(glu) + 0.0228 L-histidyl-tRNA(his) + 0.0442 L-isoleucyl-tRNA(ile) + 0.0911 L-leucyl-tRNA(leu) + 0.0719 L-lysyl-tRNA(lys) + 0.0222 L-methionyl-tRNA(met) + 0.0368 L-phenylalanyl-tRNA(phe) + 0.051 L-prolyl-tRNA(pro) + 0.0661 L-seryl-tRNA(ser) + 0.0535 L-threonyl-tRNA(thr) + 0.0098 L-tryptophanyl-tRNA(trp) + 0.0281 L-tyrosyl-tRNA(tyr) + 0.0667 L-valyl-tRNA(val) => 0.0801 tRNA(ala) + 0.0512 tRNA(arg) + 0.0375 tRNA(asn) + 0.0556 tRNA(asp) + 0.0183 tRNA(cys) + 0.0428 tRNA(gln) + 0.0783 tRNA(glu) + 0.0721 tRNA(gly) + 0.0228 tRNA(his) + 0.0442 tRNA(ile) + 0.0911 tRNA(leu) + 0.0719 tRNA(lys) + 0.0222 tRNA(met) + 0.0368 tRNA(phe) + 0.051 tRNA(pro) + 0.0661 tRNA(ser) + 0.0535 tRNA(thr) + 0.0098 tRNA(trp) + 0.0281 tRNA(tyr) + 0.0667 tRNA(val) + protein pool biomass  (cytosol)

15. Generic human cell biomass reaction (biomass_human)
   45 ATP [cytosol] + 0.0267 DNA [nucleus] + 45 H2O [cytosol] + 0.1124 RNA [cytosol] + 0.4062 glycogen [cytosol] + 0.0012 cofactor pool biomass [cytosol] + 5.3375 protein pool biomass [cytosol] + 0.2212 lipid pool biomass [cytosol] + 0.4835 metabolite pool biomass [cytosol] => 45 H+ [cytosol] + 45 Pi [cytosol] + biomass [cytosol]

16. Lipid pool for biomass reaction (HMR_10063)
   0.1155 cholesterol + 0.0115 cholesterol-ester pool + 0.0205 CL pool + 0.5029 PC-LD pool + 0.1905 PE-LD pool + 0.0692 PI pool + 0.019 PS-LD pool + 0.0613 SM pool + 0.0096 PG-CL pool => lipid pool biomass  (cytosol)

17. Small metabolite pool for biomass reaction (HMR_10064)
   0.0043 (S)-dihydroorotate + 0.0014 2,3-bisphospho-D-glycerate + 0.0022 3-phospho-D-glycerate + 0.0025 3-phosphoserine + 0.0002 acetyl-CoA + 0.0033 ADP + 0.0046 AKG + 0.0404 alanine + 0.0002 AMP + 0.0015 arginine + 0.0012 asparagine + 0.0865 aspartate + 0.0271 ATP + 0.0034 citrate + 0.0234 CoA + 0.0052 CTP + 0.0005 cysteine + 0.0001 dAMP + 0.0002 dCMP + 0.0094 DHAP + 0.0088 fructose-1,6-bisphosphate + 0.0006 fructose-6-phosphate + 0.0028 fumarate + 0.0008 GAP + 0.0002 GDP + 0.0039 glucose-6-phosphate + 0.3694 glutamate + 0.0998 glutamine + 0.0215 glycine + 0.0001 GMP + 0.0179 GSH + 0.0001 GSSG + 0.0039 GTP + 0.0024 histidine + 0.0002 isocitrate + 0.0102 isoleucine + 0.0102 leucine + 0.0029 lysine + 0.0081 malate + 0.0037 methionine + 0.0029 NAD+ + 0.0004 NADH + 0.0002 NADP+ + 0.0004 NADPH + 0.0049 phenylalanine + 0.0102 phenylpyruvate + 0.0071 proline + 0.034 pyruvate + 0.0002 ribose-5-phosphate + 0.0282 serine + 0.0388 threonine + 0.001 tryptophan + 0.0054 tyrosine + 0.0008 UDP + 0.0088 UDP-glucose + 0.0006 UDP-glucuronate + 0.052 UDP-N-acetylglucosamine + 0.0102 UTP + 0.0088 valine => metabolite pool biomass  (cytosol)

18. Cofactors and vitamins pool for biomass reaction (HMR_10065)
   0.0345 11-cis-retinol [cytosol] + 0.0172 18-hydroxy-all-trans-retinoate [cytosol] + 0.0172 18-hydroxy-all-trans-retinoate [endoplasmic reticulum] + 0.0172 24-oxo-1alpha,23,25-trihydroxyvitamin D3 [cytosol] + 0.0172 24-oxo-1alpha,23,25-trihydroxyvitamin D3 [mitochondria] + 0.0172 25-hydroxyvitamin D3-26,23-lactone [cytosol] + 0.0172 25-hydroxyvitamin D3-26,23-lactone [mitochondria] + 0.0345 3-carboxy-alpha-chromanol [cytosol] + 0.0172 4-hydroxyvitamin A1 [cytosol] + 0.0172 4-hydroxyvitamin A1 [endoplasmic reticulum] + 0.0172 4-OH-13-cis-retinal [cytosol] + 0.0172 4-OH-13-cis-retinal [endoplasmic reticulum] + 0.0172 4-OH-retinal [cytosol] + 0.0172 4-OH-retinal [endoplasmic reticulum] + 0.0345 4-oxo-13-cis-retinoate [endoplasmic reticulum] + 0.0172 4-oxo-9-cis-retinal [cytosol] + 0.0172 4-oxo-9-cis-retinal [endoplasmic reticulum] + 0.0172 4-oxo-9-cis-retinoyl-beta-glucuronide [cytosol] + 0.0172 4-oxo-9-cis-retinoyl-beta-glucuronide [endoplasmic reticulum] + 0.0172 4-oxo-all-trans-retinoate [cytosol] + 0.0172 4-oxo-all-trans-retinoate [endoplasmic reticulum] + 0.0345 4-oxoretinol [cytosol] + 0.0345 5,8-epoxy-13-cis-retinoate [cytosol] + 0.0345 9-cis-retinol [cytosol] + 0.0345 biotin [cytosol] + 0.0345 cobamide-coenzyme [mitochondria] + 0.0345 FADH2 [cytosol] + 0.0345 gamma-CEHC-glucuronide [cytosol] + 0.0345 heme [mitochondria] + 0.0345 L-carnitine [cytosol] + 0.0345 lipoic acid [cytosol] + 0.0345 N-retinylidene-N-retinylethanolamine [cytosol] + 0.0345 pyridoxal-phosphate [cytosol] + 0.0345 riboflavin [cytosol] + 0.0345 tetrahydrobiopterin [cytosol] + 0.0345 THF [cytosol] + 0.0345 thiamin-PP [cytosol] + 0.0345 ubiquinol [mitochondria] => cofactor pool biomass [cytosol]